D-erythroascorbate biosynthesis in Tuber melanosporum Mel28

Class: Cofactor biosynthesis. Proteins placed by automatic annotation (unreviewed entries).

Sub-pathway: dehydro-D-arabinono-1,4-lactone from D-arabinose
Step 2 of 2: D-arabinono-1,4-lactone oxidase (EC 1.1.3.37). Genes: GSTUM_00000898001 (D5GD11)
  D-arabinono-1,4-lactone + O2 = dehydro-D-arabinono-1,4-lactone + H2O2 + H(+) [RHEA:23756]
